# RNA biosynthesis > RNA polymerase II-dependent transcription > transcription co-activation > MEDIATOR complex > head module > component MED30

Organism: Triticum turgidum
Source: MapMan bin assignment (PLAZA 5.0)

Genes assigned to this bin (2):
- TRITD2Bv1G141180
- TRITD2Av1G169540

Identifier: 15.3.4.4.1.10
Parent bin: RNA biosynthesis > RNA polymerase II-dependent transcription > transcription co-activation > MEDIATOR complex > head module
